# Pentose phosphate pathway - Pseudoxanthomonas japonensis
KEGG pathway pjp00030
Organism: Pseudoxanthomonas japonensis (Prokaryotes > Bacteria > other Gammaproteobacteria > Pseudoxanthomonas)
The steps and any description are KEGG's general ones. This genome's genes are matched to them by orthology.
Only part of this genome's gene assignments is listed here.
Class: Metabolism > Carbohydrate metabolism

Pentose phosphate pathway (Pentose phosphate cycle) (module M00004, complete in this genome):
Step 1: beta-D-Glucose 6-phosphate => D-Glucono-1,5-lactone 6-phosphate. beta-D-Glucose 6-phosphate + NADP+ <=> D-Glucono-1,5-lactone 6-phosphate + NADPH + H+ (R02736, EC 1.1.1.363, 1.1.1.49). Catalysed by glucose-6-phosphate 1-dehydrogenase: zwf (LAG73_18160). Alternatively: beta-D-Glucose 6-phosphate + NAD+ <=> D-Glucono-1,5-lactone 6-phosphate + NADH + H+ (R10907, EC 1.1.1.363). Catalysed by glucose-6-phosphate 1-dehydrogenase: zwf.
Step 2: D-Glucono-1,5-lactone 6-phosphate => 6-Phospho-D-gluconate. D-Glucono-1,5-lactone 6-phosphate + H2O <=> 6-Phospho-D-gluconate (R02035, EC 3.1.1.31). Catalysed by 6-phosphogluconolactonase: pgl (LAG73_18155).
Step 3: 6-Phospho-D-gluconate => D-Ribulose 5-phosphate. 6-Phospho-D-gluconate + NADP+ <=> D-Ribulose 5-phosphate + CO2 + NADPH + H+ (R01528, EC 1.1.1.44). Catalysed by 6-phosphogluconate dehydrogenase: gnd (LAG73_01435). Alternatively: 6-Phospho-D-gluconate + NAD+ <=> D-Ribulose 5-phosphate + CO2 + NADH + H+ (R10221, EC 1.1.1.343). Catalysed by 6-phosphogluconate dehydrogenase: gnd.
Step 4: D-Ribulose 5-phosphate <=> D-Xylulose 5-phosphate (R01529, EC 5.1.3.1). Catalysed by ribulose-phosphate 3-epimerase: rpe (LAG73_14330).
Step 5: From the product of step 3: D-Ribulose 5-phosphate <=> D-Ribose 5-phosphate. D-Ribose 5-phosphate <=> D-Ribulose 5-phosphate (R01056, EC 5.3.1.6). Catalysed by ribose 5-phosphate isomerase A: rpiA (LAG73_01655).
Step 6: D-Ribose 5-phosphate + D-Xylulose 5-phosphate <=> Sedoheptulose 7-phosphate + D-Glyceraldehyde 3-phosphate. Sedoheptulose 7-phosphate + D-Glyceraldehyde 3-phosphate <=> D-Ribose 5-phosphate + D-Xylulose 5-phosphate (R01641, EC 2.2.1.1). Catalysed by transketolase: tkt (LAG73_01875).
Step 7: Sedoheptulose 7-phosphate + D-Glyceraldehyde 3-phosphate <=> D-Erythrose 4-phosphate + D-Fructose 6-phosphate (R08575, EC 2.2.1.2). Catalysed by transaldolase: LAG73_13010.
Step 8: D-Erythrose 4-phosphate + D-Xylulose 5-phosphate <=> D-Fructose 6-phosphate + D-Glyceraldehyde 3-phosphate. D-Fructose 6-phosphate + D-Glyceraldehyde 3-phosphate <=> D-Erythrose 4-phosphate + D-Xylulose 5-phosphate (R01067, EC 2.2.1.1). Catalysed by transketolase: tkt.
Step 9: D-Fructose 6-phosphate <=> alpha-D-Glucose 6-phosphate. alpha-D-Glucose 6-phosphate <=> D-Fructose 6-phosphate (R13199, EC 5.3.1.9). Catalysed by glucose-6-phosphate isomerase: pgi (LAG73_04885).
Step 10: alpha-D-Glucose 6-phosphate <=> beta-D-Glucose 6-phosphate (R02739, EC 5.3.1.9). Catalysed by glucose-6-phosphate isomerase: pgi.

Entner-Doudoroff pathway, glucose-6P => glyceraldehyde-3P + pyruvate (module M00008, complete in this genome):
Step 1: beta-D-Glucose 6-phosphate => D-Glucono-1,5-lactone 6-phosphate. Reaction R02736 (zwf), as in step 1 of module M00004.
Step 2: D-Glucono-1,5-lactone 6-phosphate => 6-Phospho-D-gluconate. Reaction R02035 (pgl), as in step 2 of module M00004.
Step 3: 6-Phospho-D-gluconate => 2-Dehydro-3-deoxy-6-phospho-D-gluconate. 6-Phospho-D-gluconate <=> 2-Dehydro-3-deoxy-6-phospho-D-gluconate + H2O (R02036, EC 4.2.1.12). Catalysed by phosphogluconate dehydratase: edd (LAG73_06075).
Step 4: 2-Dehydro-3-deoxy-6-phospho-D-gluconate <=> D-Glyceraldehyde 3-phosphate + Pyruvate (R05605, EC 4.1.2.14). Catalysed by 2-dehydro-3-deoxyphosphogluconate aldolase / (4S)-4-hydroxy-2-oxoglutarate aldolase: LAG73_06070.

Further reactions:
* D-Fructose 6-phosphate => D-Fructose 1,6-bisphosphate. ATP + D-Fructose 6-phosphate <=> ADP + D-Fructose 1,6-bisphosphate (R00756, EC 2.7.1.11). Catalysed by ATP-dependent phosphofructokinase / diphosphate-dependent phosphofructokinase: LAG73_01570.
* D-Fructose 1,6-bisphosphate <=> D-Glyceraldehyde 3-phosphate. D-Fructose 1,6-bisphosphate <=> Glycerone phosphate + D-Glyceraldehyde 3-phosphate (R01068, EC 4.1.2.13). Catalysed by fructose-bisphosphate aldolase, class I: LAG73_01960.
* D-Ribose 5-phosphate <=> 5-Phospho-alpha-D-ribose 1-diphosphate. ATP + D-Ribose 5-phosphate <=> AMP + 5-Phospho-alpha-D-ribose 1-diphosphate (R01049, EC 2.7.6.1). Catalysed by ribose-phosphate pyrophosphokinase: LAG73_12725.
* 2-Dehydro-3-deoxy-D-gluconate => 2-Dehydro-3-deoxy-6-phospho-D-gluconate. ATP + 2-Dehydro-3-deoxy-D-gluconate <=> ADP + 2-Dehydro-3-deoxy-6-phospho-D-gluconate (R01541, EC 2.7.1.45). Catalysed by 2-dehydro-3-deoxygluconokinase: LAG73_14660.
* D-Fructose 6-phosphate <=> D-Fructose 1,6-bisphosphate. Diphosphate + D-Fructose 6-phosphate <=> Orthophosphate + D-Fructose 1,6-bisphosphate (R00764, EC 2.7.1.90). Catalysed by ATP-dependent phosphofructokinase / diphosphate-dependent phosphofructokinase: LAG73_01570.
* D-Fructose 1,6-bisphosphate => D-Fructose 6-phosphate. D-Fructose 1,6-bisphosphate + H2O <=> D-Fructose 6-phosphate + Orthophosphate (R00762, EC 3.1.3.11). Catalysed by fructose-1,6-bisphosphatase I: LAG73_17520.
* alpha-D-Glucose 6-phosphate <=> beta-D-Fructose 6-phosphate (R02740, EC 5.3.1.9). Catalysed by glucose-6-phosphate isomerase: pgi.
* D-Gluconic acid <=> 2-Keto-D-gluconic acid. D-Gluconic acid + NADP+ <=> 2-Keto-D-gluconic acid + NADPH + H+ (R01739, EC 1.1.1.215). Catalysed by glyoxylate/hydroxypyruvate/2-ketogluconate reductase: LAG73_05045.
* D-Ribose <=> D-Ribose 5-phosphate. ATP + D-Ribose <=> ADP + D-Ribose 5-phosphate (R01051, EC 2.7.1.15). Catalysed by ribokinase: LAG73_02285, LAG73_14630.
* alpha-D-Ribose 1-phosphate <=> D-Ribose 5-phosphate (R01057, EC 5.4.2.2). Catalysed by phosphomannomutase / phosphoglucomutase: LAG73_14145, LAG73_16385.
* Deoxyribose <=> 2-Deoxy-D-ribose 5-phosphate. 2-Deoxy-D-ribose 5-phosphate + ADP <=> Deoxyribose + ATP (R02750, EC 2.7.1.15). Catalysed by ribokinase: LAG73_02285, LAG73_14630.
* D-Glucose => D-Glucono-1,5-lactone. D-Glucose + Ubiquinone <=> D-Glucono-1,5-lactone + Ubiquinol (R06620, EC 1.1.5.2). Catalysed by quinoprotein glucose dehydrogenase: LAG73_15065.

Modules complete in this genome:
* Pentose phosphate pathway (Pentose phosphate cycle) (M00004)
* PRPP biosynthesis, ribose-5P => PRPP (M00005)
* Pentose phosphate pathway, oxidative phase, glucose-6P => ribulose-5P (M00006)
* Pentose phosphate pathway, non-oxidative phase, fructose-6P => ribose-5P (M00007)
* Entner-Doudoroff pathway, glucose-6P => glyceraldehyde-3P + pyruvate (M00008)
